# Protein biosynthesis > ribosome biogenesis > large ribosomal subunit (LSU) > LSU proteome > component uL5

Organism: Spirodela polyrhiza
Source: MapMan bin assignment (MapMan store resource 545)

Genes assigned to this bin (2):
- spipo19g0013400
- spipo14g0034400

Identifier: 17.1.2.1.5
Parent bin: Protein biosynthesis > ribosome biogenesis > large ribosomal subunit (LSU) > LSU proteome
